Nitrogen metabolism - Cellulomonas dongxiuzhuiae
KEGG pathway cdon00910
Organism: Cellulomonas dongxiuzhuiae (Prokaryotes > Bacteria > Actinomycetota > Cellulomonas)
Derived from the reference map by orthology, which does not show that the pathway is active here.
Only part of this genome's gene assignments is listed here.
Class: Metabolism > Energy metabolism

Assimilatory nitrate reduction, nitrate => ammonia (module M00531, complete in this genome):
Step 1: Nitrate <=> Nitrite. Nitrite + Acceptor + H2O <=> Nitrate + Reduced acceptor (R00798, EC 1.7.99.-). Catalysed by nitrate reductase / nitrite oxidoreductase, alpha subunit: KKR89_17205; nitrate reductase gamma subunit: narI (KKR89_17190).
Step 2: Nitrite => Ammonia. Ammonia + 3 NAD+ + 2 H2O <=> Nitrite + 3 NADH + 3 H+ (R00787, EC 1.7.1.15, 1.7.1.4). Catalysed by nitrite reductase (NADH) large subunit: nirB (KKR89_08660); nitrite reductase (NADH) small subunit: KKR89_08665; nitrite reductase [NAD(P)H] small subunit: KKR89_01920; nitrite reductase [NAD(P)H] large subunit: nirB (KKR89_01925). Alternatively: Ammonia + 3 NADP+ + 2 H2O <=> Nitrite + 3 NADPH + 3 H+ (R00789, EC 1.7.1.4). Catalysed by nitrite reductase [NAD(P)H] small subunit: KKR89_01920; nitrite reductase [NAD(P)H] large subunit: nirB.

Further reactions:
Nitrate => Nitrite. Nitrate + Hydroquinone <=> Nitrite + Quinone + H2O (R09497, EC 1.7.5.1). Catalysed by nitrate reductase / nitrite oxidoreductase, alpha subunit: KKR89_17205; nitrate reductase gamma subunit: narI.
Ammonia => L-Glutamine. ATP + L-Glutamate + Ammonia <=> ADP + Orthophosphate + L-Glutamine (R00253, EC 6.3.1.2). Catalysed by glutamine synthetase: glnA (KKR89_10705), KKR89_10730.
L-Glutamate <=> Ammonia. L-Glutamate + NAD+ + H2O <=> 2-Oxoglutarate + Ammonia + NADH + H+ (R00243, EC 1.4.1.3). Catalysed by glutamate dehydrogenase (NAD(P)+): KKR89_12020.
L-Glutamate <=> Ammonia. L-Glutamate + NADP+ + H2O <=> 2-Oxoglutarate + Ammonia + NADPH + H+ (R00248, EC 1.4.1.13, 1.4.1.3, 1.4.1.4). Catalysed by glutamate dehydrogenase (NAD(P)+): KKR89_12020; glutamate dehydrogenase (NADP+): gdhA (KKR89_14510); glutamate synthase (NADPH) large chain: gltB (KKR89_10015); glutamate synthase (NADPH) small chain: KKR89_10010.
L-Glutamine => L-Glutamate. 2 L-Glutamate + NADP+ <=> L-Glutamine + 2-Oxoglutarate + NADPH + H+ (R00114, EC 1.4.1.13). Catalysed by glutamate synthase (NADPH) large chain: gltB; glutamate synthase (NADPH) small chain: KKR89_10010.
CO2 => HCO3-. HCO3- + H+ <=> CO2 + H2O (R10092, EC 4.2.1.1). Catalysed by carbonic anhydrase: KKR89_04730.

Other genes on the map:
KKR89_08645: NarK/NasA family nitrate transporter [K02575]
KKR89_17210: MFS transporter [K02575]

Modules complete in this genome:
Assimilatory nitrate reduction, nitrate => ammonia (M00531)
